Organism: Hippea maritima DSM 10411, genome GCF_000194135.1 (Campylobacterota); 7 of 8 orthologous groups of one pathway present.

- PlsC, 1-acyl-sn-glycerol-3-phosphate acyltransferase (COG0204; EC 2.3.1.51): HIPMA_RS09230 (WP_013682293.1, 209 aa)
  a 1-acyl-sn-glycero-3-phosphate + an acyl-CoA = a 1,2-diacyl-sn-glycero-3-phosphate + CoA
- CdsA, CDP-diglyceride synthetase (COG0575; EC 2.7.7.41): HIPMA_RS09255 (WP_013682492.1, 260 aa)
  a 1,2-diacyl-sn-glycero-3-phosphate + CTP + H(+) = a CDP-1,2-diacyl-sn-glycerol + diphosphate
- Cls, Phosphatidylserine/phosphatidylglycerophosphate/cardiolipin synthase (COG1502; EC 2.7.8.8): HIPMA_RS04785 (WP_013681937.1, 172 aa)
  a CDP-1,2-diacyl-sn-glycerol + L-serine = a 1,2-diacyl-sn-glycero-3-phospho-L-serine + CMP + H(+)
- Psd, Phosphatidylserine decarboxylase (COG0688; EC 4.1.1.65): HIPMA_RS03660 (WP_013681721.1, 217 aa)
  a 1,2-diacyl-sn-glycero-3-phospho-L-serine + H(+) = a 1,2-diacyl-sn-glycero-3-phosphoethanolamine + CO2
- PgsA, Phosphatidylglycerophosphate synthase (COG0558; EC 2.7.8.5): HIPMA_RS04805 (WP_169309469.1, 182 aa), HIPMA_RS07775 (WP_013682486.1, 172 aa)
  a CDP-1,2-diacyl-sn-glycerol + sn-glycerol 3-phosphate = a 1,2-diacyl-sn-glycero-3-phospho-(1'-sn-glycero-3'-phosphate) + CMP + H(+)
- PgpA, Phosphatidylglycerophosphatase A (COG1267; EC 3.1.3.27): HIPMA_RS01240 (WP_013681266.1, 153 aa)
  a 1,2-diacyl-sn-glycero-3-phospho-(1'-sn-glycero-3'-phosphate) + H2O = a 1,2-diacyl-sn-glycero-3-phospho-(1'-sn-glycerol) + phosphate
- PgpB, Membrane-associated phospholipid phosphatase (COG0671; EC 3.1.3.27): HIPMA_RS00955 (WP_013681212.1, 698 aa), HIPMA_RS08970 (WP_013681211.1, 381 aa)
  a 1,2-diacyl-sn-glycero-3-phospho-(1'-sn-glycero-3'-phosphate) + H2O = a 1,2-diacyl-sn-glycero-3-phospho-(1'-sn-glycerol) + phosphate
Not found in this genome: PlsB (COG2937)

Pathway or system: Phospholipid biosynthesis.
